A KEGG organism pathway
Organism: Tessaracoccus lacteus (Prokaryotes > Bacteria > Actinomycetota > Tessaracoccus)
Derived from the reference map by orthology, which does not show that the pathway is active here.
Only part of this genome's gene assignments is listed here.

Reaction sequence 1 (genes listed for only part of it):
1) L-Glutamate => N-Acetyl-L-glutamate. Acetyl-CoA + L-Glutamate <=> CoA + N-Acetyl-L-glutamate (R00259, EC 2.3.1.1). Catalysed by glutamate N-acetyltransferase / amino-acid N-acetyltransferase: argJ (QH948_08795).
2) N-Acetyl-L-glutamate => N-Acetyl-L-glutamate 5-phosphate. ATP + N-Acetyl-L-glutamate <=> ADP + N-Acetyl-L-glutamate 5-phosphate (R02649, EC 2.7.2.8). Catalysed by acetylglutamate kinase: argB (QH948_08790).
3) N-Acetyl-L-glutamate 5-phosphate => N-Acetyl-L-glutamate 5-semialdehyde. N-Acetyl-L-glutamate 5-semialdehyde + Orthophosphate + NADP+ <=> N-Acetyl-L-glutamate 5-phosphate + NADPH + H+ (R03443, EC 1.2.1.38). Catalysed by N-acetyl-gamma-glutamyl-phosphate reductase: argC (QH948_08800).
4) N-Acetyl-L-glutamate 5-semialdehyde => N-Acetylornithine. Reaction R02283.
5) N-Acetylornithine <=> L-Ornithine. N-Acetylornithine + L-Glutamate <=> L-Ornithine + N-Acetyl-L-glutamate (R02282, EC 2.3.1.35). Catalysed by glutamate N-acetyltransferase / amino-acid N-acetyltransferase: argJ.

Reaction sequence 2:
1) Carbamoyl phosphate + L-Ornithine => L-Citrulline. Carbamoyl phosphate + L-Ornithine <=> Orthophosphate + L-Citrulline (R01398, EC 2.1.3.3). Catalysed by ornithine carbamoyltransferase: argF (QH948_13180).
2) L-Citrulline + L-Aspartate => N-(L-Arginino)succinate. ATP + L-Citrulline + L-Aspartate <=> AMP + Diphosphate + N-(L-Arginino)succinate (R01954, EC 6.3.4.5). Catalysed by argininosuccinate synthase: argG (QH948_12910).
3) N-(L-Arginino)succinate => L-Arginine + Fumarate. N-(L-Arginino)succinate <=> Fumarate + L-Arginine (R01086, EC 4.3.2.1). Catalysed by argininosuccinate lyase: argH (QH948_08775).

Further reactions:
- L-Glutamine => Carbamoyl phosphate. 2 ATP + L-Glutamine + HCO3- + H2O <=> 2 ADP + Orthophosphate + L-Glutamate + Carbamoyl phosphate (R00575, EC 6.3.5.5). Catalysed by carbamoyl-phosphate synthase large subunit: carB (QH948_07165); carbamoyl-phosphate synthase small subunit: carA (QH948_07170).
- L-Glutamate <=> Ammonia. L-Glutamate + NADP+ + H2O <=> 2-Oxoglutarate + Ammonia + NADPH + H+ (R00248, EC 1.4.1.4). Catalysed by glutamate dehydrogenase (NADP+): gdhA (QH948_05115).
- L-Glutamine => Ammonia. L-Glutamine + H2O <=> L-Glutamate + Ammonia (R00256, EC 3.5.1.2, 6.3.5.5). Catalysed by glutaminase: glsA (QH948_07470); carbamoyl-phosphate synthase large subunit: carB; carbamoyl-phosphate synthase small subunit: carA; phosphoribosylformylglycinamidine synthase subunit PurQ / glutaminase: purQ (QH948_03075).

This pathway is Arginine biosynthesis - Tessaracoccus lacteus.
KEGG pathway tls00220
Class: Metabolism > Amino acid metabolism

Modules complete in this genome:
- Ornithine biosynthesis, glutamate => ornithine (M00028)
- Arginine biosynthesis, ornithine => arginine (M00844)
